Organism: Panicum virgatum
Source: PlantRegMap (part 3 of 3)

Genes with the motif in their promoter, continued:
Pavir.9KG194600, Pavir.8KG253600, Pavir.2NG527700, Pavir.5KG184800, Pavir.9NG113400, Pavir.9NG260400, Pavir.1NG281100, Pavir.7KG108500, Pavir.6KG089200, Pavir.4NG196900, Pavir.J609100, Pavir.2KG460200, Pavir.9KG226200, Pavir.5NG185200, Pavir.J229300, Pavir.8KG038200, Pavir.5KG480400, Pavir.6KG307600, Pavir.8KG084900, Pavir.9NG185700, Pavir.3KG385700, Pavir.6KG159800, Pavir.3NG122000, Pavir.2KG254000, Pavir.4KG138300,
Pavir.8KG272200, Pavir.1KG117000, Pavir.1NG448800, Pavir.1KG333700, Pavir.6KG262300, Pavir.5NG410200, Pavir.9NG069400, Pavir.9NG473600, Pavir.9KG487500, Pavir.2NG151500, Pavir.2NG587900, Pavir.3NG170600, Pavir.9NG122300, Pavir.9NG256500, Pavir.9NG752300, Pavir.8KG214900, Pavir.7NG192000, Pavir.6NG178700, Pavir.7NG048700, Pavir.9NG621100, Pavir.9NG359000, Pavir.9KG367400, Pavir.9NG449800, Pavir.5NG144400, Pavir.9KG363400,
Pavir.5KG624400, Pavir.6KG018900, Pavir.7NG167800, Pavir.5KG296400, Pavir.3NG015700, Pavir.8NG195400, Pavir.5KG080800, Pavir.1NG457900, Pavir.8NG262600, Pavir.5NG562100, Pavir.9NG639900, Pavir.6NG042400, Pavir.8NG144500, Pavir.7KG284400, Pavir.8KG254300, Pavir.5KG411600, Pavir.5KG236000, Pavir.2NG128600, Pavir.2NG433900, Pavir.1KG395400, Pavir.8KG391900, Pavir.8NG055800, Pavir.9KG116600, Pavir.1NG123400, Pavir.9KG346400,
Pavir.4KG217800, Pavir.4KG245200, Pavir.2NG156600, Pavir.3KG256100, Pavir.7NG393300, Pavir.5KG213900, Pavir.1KG125800, Pavir.8KG375000, Pavir.2NG394200, Pavir.6KG245700, Pavir.5NG359400, Pavir.8NG038200, Pavir.6KG311400, Pavir.9NG512300, Pavir.8NG192500, Pavir.2NG347200, Pavir.6KG156800, Pavir.2NG614000, Pavir.4NG152100, Pavir.5KG214600, Pavir.3KG065700, Pavir.3KG393400, Pavir.8KG346000, Pavir.5KG228300, Pavir.9KG540100,
Pavir.3NG036200, Pavir.9NG467400, Pavir.2NG335000, Pavir.5NG586100, Pavir.9NG202200, Pavir.9KG076800, Pavir.4KG060600, Pavir.6KG408500, Pavir.5KG348000, Pavir.8NG082600, Pavir.7KG064600, Pavir.5KG774400, Pavir.3NG211900, Pavir.5KG758400, Pavir.1KG212900, Pavir.1KG519900, Pavir.5NG540800, Pavir.6KG266600, Pavir.9KG147700, Pavir.7NG443200, Pavir.1NG508800, Pavir.9NG812300, Pavir.5KG232000, Pavir.6NG095000, Pavir.2KG516500,
Pavir.4NG273000, Pavir.4NG202800, Pavir.2KG209200, Pavir.3KG373800, Pavir.9NG352300, Pavir.9KG086800, Pavir.2KG426800, Pavir.5KG413400, Pavir.J291800, Pavir.2NG211000, Pavir.9NG391300, Pavir.J006400, Pavir.9NG723100, Pavir.6KG225200, Pavir.7NG273000, Pavir.9NG735900, Pavir.5NG202800, Pavir.2KG216500, Pavir.8NG257400, Pavir.2KG271100, Pavir.5KG640300, Pavir.6NG191700, Pavir.9NG012800, Pavir.5NG326400, Pavir.5KG065200,
Pavir.7KG258600, Pavir.2KG041400, Pavir.3KG163800, Pavir.9KG128800, Pavir.2NG471700, Pavir.5NG292700, Pavir.5KG260200, Pavir.3NG161700, Pavir.9KG227400, Pavir.5NG161800, Pavir.4KG103300, Pavir.8NG322700, Pavir.5KG208500, Pavir.1KG043600, Pavir.J076800, Pavir.8NG124400, Pavir.9NG081200, Pavir.2KG069900, Pavir.9KG533500, Pavir.7KG333700, Pavir.2NG026300, Pavir.1KG412300, Pavir.7NG149000, Pavir.8NG216300, Pavir.6KG325700,
Pavir.3KG020600, Pavir.3NG002700, Pavir.9NG743800, Pavir.5NG250400, Pavir.8KG242700, Pavir.7NG005000, Pavir.9KG443900, Pavir.J508600, Pavir.8NG218400, Pavir.9KG136900, Pavir.7NG446800, Pavir.2KG402200, Pavir.9KG608700, Pavir.2KG576800, Pavir.1NG315800, Pavir.5KG304400, Pavir.J641600, Pavir.5NG191500, Pavir.9KG031600, Pavir.2NG009100, Pavir.8NG176700, Pavir.9NG818700, Pavir.J175400, Pavir.3NG027900, Pavir.1KG233600,
Pavir.3NG093600, Pavir.7NG148700, Pavir.4NG002900, Pavir.5NG594600, Pavir.1KG098200, Pavir.1KG474300, Pavir.5KG596000, Pavir.4KG302200, Pavir.6KG008700, Pavir.8KG090200, Pavir.5KG517800, Pavir.5KG680100, Pavir.6KG266900, Pavir.J634700, Pavir.3KG354500, Pavir.2NG149600, Pavir.2KG372500, Pavir.4KG306500, Pavir.3KG184600, Pavir.9NG211600, Pavir.8KG340100, Pavir.7NG056100, Pavir.2NG510000, Pavir.4NG183300, Pavir.4NG287300,
Pavir.9NG782800, Pavir.8KG169800, Pavir.5KG070800, Pavir.9NG755900, Pavir.9KG650000, Pavir.9NG144000, Pavir.9KG536400, Pavir.2KG340300, Pavir.4NG101000, Pavir.3KG161400, Pavir.9NG033200, Pavir.5NG644500, Pavir.9KG622400, Pavir.8NG351900, Pavir.6KG287200, Pavir.9KG161200, Pavir.8KG297100, Pavir.9NG721400, Pavir.J409800, Pavir.6KG389900, Pavir.5KG704000, Pavir.5NG002700, Pavir.9KG409500, Pavir.J241300, Pavir.8KG159200,
Pavir.1KG555900, Pavir.5NG319900, Pavir.7NG052500, Pavir.9KG422100, Pavir.2NG460900, Pavir.6KG099300, Pavir.5KG564100, Pavir.8NG102500, Pavir.8NG341700, Pavir.6KG105400, Pavir.3NG193100, Pavir.8KG320200, Pavir.1KG280800, Pavir.7NG005200, Pavir.3KG081100, Pavir.2KG413500, Pavir.9NG800900, Pavir.J684600, Pavir.9NG340500, Pavir.9KG116100, Pavir.1NG217600, Pavir.2KG021500, Pavir.9KG193900, Pavir.4KG356000, Pavir.6NG263400,
Pavir.8KG400700, Pavir.9NG405700, Pavir.7KG027900, Pavir.6NG015300, Pavir.2NG200000, Pavir.4NG041100, Pavir.5NG550000, Pavir.J065000, Pavir.8NG222600, Pavir.5KG781200, Pavir.8NG062600, Pavir.5KG335300, Pavir.6NG321000, Pavir.9NG185600, Pavir.2NG010700, Pavir.J743400, Pavir.9NG212300, Pavir.8KG162600, Pavir.7NG040600, Pavir.2KG553800, Pavir.7NG169500, Pavir.9KG169900, Pavir.9NG329300, Pavir.9NG469800, Pavir.3KG408200,
Pavir.7NG100900, Pavir.5KG681700, Pavir.2KG395300, Pavir.6NG089800, Pavir.5KG328000, Pavir.3KG095700, Pavir.4NG289300, Pavir.2KG175100, Pavir.1NG216200, Pavir.9NG100700, Pavir.9NG503100, Pavir.8KG341800, Pavir.9NG630800, Pavir.4KG233100, Pavir.9NG518100, Pavir.6KG299300, Pavir.2KG083500, Pavir.3KG098300, Pavir.9NG025400, Pavir.9NG190600, Pavir.J236800, Pavir.1NG565400, Pavir.5KG427900, Pavir.7KG198400, Pavir.9KG106000,
Pavir.9NG557800, Pavir.5KG048300, Pavir.2KG312500, Pavir.J508000, Pavir.4NG340600, Pavir.9NG186600, Pavir.5KG481900, Pavir.8NG212500, Pavir.5KG410600, Pavir.3KG244600, Pavir.7KG141300, Pavir.4NG140500, Pavir.9KG024700, Pavir.7NG296200, Pavir.2KG256000, Pavir.2NG591600, Pavir.4KG268000, Pavir.1NG202200, Pavir.2NG188400, Pavir.2NG404000, Pavir.5NG178500, Pavir.9NG597900, Pavir.9NG531500, Pavir.9NG511200, Pavir.5KG608400,
Pavir.9KG575400, Pavir.5KG453400, Pavir.3KG514500, Pavir.5NG220500, Pavir.6KG266100, Pavir.9KG279200, Pavir.9NG018400, Pavir.5NG069300, Pavir.2NG274800, Pavir.9KG251500, Pavir.5NG362600, Pavir.2KG536800, Pavir.3KG491800, Pavir.6KG368200, Pavir.5KG144300, Pavir.7KG232900, Pavir.9KG312200, Pavir.J738600, Pavir.4KG297100, Pavir.8KG399300, Pavir.5NG389300, Pavir.4KG276400, Pavir.9KG240000, Pavir.3KG308100, Pavir.5NG174400,
Pavir.3NG059900, Pavir.9KG454800, Pavir.2KG208000, Pavir.1NG165600, Pavir.2NG487700, Pavir.1NG510100, Pavir.5KG354800, Pavir.8KG073200, Pavir.8KG164000, Pavir.9NG022200, Pavir.1KG038700, Pavir.8NG080300, Pavir.6KG181700, Pavir.8NG103800, Pavir.1NG126000, Pavir.2NG077500, Pavir.2NG042400, Pavir.9NG326200, Pavir.5NG086000, Pavir.5NG232900, Pavir.9NG060400, Pavir.1KG140000, Pavir.2NG348500, Pavir.6KG408200, Pavir.5NG059400,
Pavir.2KG275700, Pavir.8KG226300, Pavir.2KG569200, Pavir.5KG325000, Pavir.6NG013500, Pavir.7NG039500, Pavir.9KG188900, Pavir.3NG291900, Pavir.1NG059500, Pavir.2KG040200, Pavir.9KG174400, Pavir.8NG255100, Pavir.5KG492200, Pavir.1NG531600, Pavir.6NG111000, Pavir.4KG271100, Pavir.2NG390100, Pavir.1NG428000, Pavir.9NG307900, Pavir.2KG534100, Pavir.7KG404500, Pavir.2NG042500, Pavir.5KG319300, Pavir.6KG223400, Pavir.1NG082100,
Pavir.1NG108900, Pavir.9NG821800, Pavir.5KG561200, Pavir.3NG070000, Pavir.2KG265600, Pavir.6NG103500, Pavir.7KG117100, Pavir.8NG101200, Pavir.8NG019300, Pavir.J312400, Pavir.2KG208800, Pavir.J076900, Pavir.1NG080700, Pavir.9KG003100, Pavir.J376400, Pavir.6NG150200, Pavir.J157400, Pavir.2NG263400, Pavir.8NG354800, Pavir.7KG068500, Pavir.2NG215100, Pavir.3NG125700, Pavir.5NG025300, Pavir.2NG072800, Pavir.2NG102400,
Pavir.9NG716800, Pavir.5KG244200, Pavir.3KG040400, Pavir.1NG498300, Pavir.J178800, Pavir.9NG105700, Pavir.9NG722500, Pavir.7KG111600, Pavir.9KG409000, Pavir.9NG722700, Pavir.J477700, Pavir.3KG307700, Pavir.8NG023700, Pavir.6NG142700, Pavir.J427100, Pavir.9NG665100, Pavir.6NG185200, Pavir.8KG133900, Pavir.3KG511300, Pavir.5NG125600, Pavir.2KG257400, Pavir.8NG174700, Pavir.5KG144900, Pavir.1NG539600, Pavir.2NG532600,
Pavir.9KG579100, Pavir.3KG361500, Pavir.6NG224100, Pavir.9NG635300, Pavir.9KG018800, Pavir.9NG815900, Pavir.3NG152600, Pavir.2KG560000, Pavir.2KG221700, Pavir.4KG407200, Pavir.1KG291600, Pavir.9NG761700, Pavir.J768400, Pavir.7NG003700, Pavir.3NG307200, Pavir.1KG533400, Pavir.2KG148400, Pavir.6KG070600, Pavir.1NG541900, Pavir.8NG233700, Pavir.7NG212400, Pavir.7KG248300, Pavir.9NG778200, Pavir.5NG575900, Pavir.4NG239100,
Pavir.6KG096600, Pavir.4NG141500, Pavir.4NG112600, Pavir.2KG514000, Pavir.7NG137100, Pavir.5KG291900, Pavir.3KG101500, Pavir.J297700, Pavir.3KG331800, Pavir.4KG066800, Pavir.9KG500600, Pavir.5NG250500, Pavir.8NG190200, Pavir.7NG126100, Pavir.6NG264400, Pavir.5NG144000, Pavir.5NG589800, Pavir.6NG255500, Pavir.5KG235100, Pavir.2NG010500, Pavir.1NG551500, Pavir.7KG093700, Pavir.J789600, Pavir.6KG285700, Pavir.2NG349500,
Pavir.5KG458200, Pavir.2NG036100, Pavir.7NG393100, Pavir.7NG108300, Pavir.9NG334800, Pavir.7KG121000, Pavir.5KG389100, Pavir.2KG270800, Pavir.5NG248100, Pavir.8NG331600, Pavir.3KG129600, Pavir.9KG146400, Pavir.1KG024700, Pavir.5NG606900, Pavir.8KG003500, Pavir.4KG111000, Pavir.9KG508600, Pavir.7KG130700, Pavir.5NG082200, Pavir.3NG084900, Pavir.1KG306800, Pavir.8NG031000, Pavir.7KG328800, Pavir.9NG142600, Pavir.2NG279800,
Pavir.7KG276700, Pavir.2KG178700, Pavir.7KG063600, Pavir.8KG058600, Pavir.1NG298800, Pavir.5NG372900, Pavir.2NG289800, Pavir.4KG302900, Pavir.7NG303200, Pavir.2KG184500, Pavir.9NG351900, Pavir.9KG197600, Pavir.7KG085100, Pavir.2KG222100, Pavir.8NG008400, Pavir.2KG299400, Pavir.2NG297800, Pavir.3KG008900, Pavir.9NG265000, Pavir.4NG138500, Pavir.3KG222400, Pavir.2KG547900, Pavir.2KG178900, Pavir.8NG346500, Pavir.5NG510600,
Pavir.1NG311300, Pavir.5NG374700, Pavir.3KG309400, Pavir.3KG429900, Pavir.4NG044600, Pavir.2KG136400, Pavir.9NG205700, Pavir.7KG377900, Pavir.9NG285800, Pavir.8NG331700, Pavir.2NG154400, Pavir.5NG250600, Pavir.2NG650800, Pavir.8NG247500, Pavir.7NG243900, Pavir.2NG239800, Pavir.5NG211600, Pavir.1KG558900, Pavir.4KG347500, Pavir.7NG011500, Pavir.4KG117300, Pavir.9NG293900, Pavir.2KG470100, Pavir.8NG076200, Pavir.9KG274000,
Pavir.4KG326800, Pavir.J243300, Pavir.3KG439900, Pavir.9KG332100, Pavir.8KG133800, Pavir.5NG332100, Pavir.7NG242600, Pavir.1NG540200, Pavir.8KG382300, Pavir.1NG472900, Pavir.1KG048700, Pavir.1NG496500, Pavir.7NG349000, Pavir.2KG593200, Pavir.9NG781000, Pavir.6KG240900, Pavir.6KG114500, Pavir.9NG758600, Pavir.9KG395800, Pavir.1NG177100, Pavir.1NG248900, Pavir.7NG185800, Pavir.5NG008500, Pavir.1NG187400, Pavir.7NG179000,
Pavir.3KG364800, Pavir.3KG093500, Pavir.4KG321500, Pavir.2NG250900, Pavir.2NG283400, Pavir.2KG441300, Pavir.3KG261200, Pavir.5NG191700, Pavir.2KG559400, Pavir.8KG012000, Pavir.3KG014200, Pavir.7NG413400, Pavir.1KG059000, Pavir.3KG058900, Pavir.5NG247900, Pavir.5NG010400, Pavir.3KG365900, Pavir.J338100, Pavir.9KG512100, Pavir.1NG023600, Pavir.5KG394300, Pavir.6NG178800, Pavir.3KG010200, Pavir.9KG517000, Pavir.4KG163200,
Pavir.9NG454300, Pavir.1NG110800, Pavir.9NG181300, Pavir.3NG230900, Pavir.2NG461000, Pavir.7KG171100, Pavir.J703900, Pavir.J784400, Pavir.2NG486500, Pavir.1NG390200, Pavir.9NG657200, Pavir.2NG160100, Pavir.2NG351700, Pavir.8NG293500, Pavir.2NG369600, Pavir.6NG334000, Pavir.2NG644600, Pavir.1KG145200, Pavir.9NG335000, Pavir.9KG355000, Pavir.J680800, Pavir.7KG044600, Pavir.9KG261100, Pavir.8NG271800, Pavir.5KG225400,
Pavir.4NG248300, Pavir.3KG057500, Pavir.2KG477600, Pavir.2NG276300, Pavir.3KG311800, Pavir.8KG153700, Pavir.4NG345400, Pavir.2NG393900, Pavir.1KG038300, Pavir.3KG576300, Pavir.9NG654800, Pavir.3KG119100, Pavir.6NG158600, Pavir.1KG079600, Pavir.3KG489400, Pavir.3NG145700, Pavir.5KG688600, Pavir.9NG632800, Pavir.3KG359200, Pavir.J152200, Pavir.2NG335300, Pavir.2NG442800, Pavir.8NG094800, Pavir.8NG309300, Pavir.3KG352100,
Pavir.5KG032100, Pavir.9KG263500, Pavir.9NG045400, Pavir.3KG525500, Pavir.5NG541200, Pavir.J287300, Pavir.2KG277000, Pavir.J566400, Pavir.9NG484100, Pavir.2KG220900, Pavir.7NG239100, Pavir.7KG272700, Pavir.8NG010400, Pavir.5NG164000, Pavir.2NG219400, Pavir.1NG362700, Pavir.5KG032600, Pavir.7KG090700, Pavir.7NG382800, Pavir.9NG815800, Pavir.2NG517000, Pavir.4KG023500, Pavir.5NG335000, Pavir.5KG195200, Pavir.2NG013500,
Pavir.8KG218200, Pavir.9NG569800, Pavir.5KG004600, Pavir.5NG477200, Pavir.9NG144100, Pavir.5NG195200, Pavir.2NG168100, Pavir.2KG055200, Pavir.5NG517100, Pavir.9KG578100, Pavir.2NG011600, Pavir.3KG260800, Pavir.1KG109600, Pavir.9NG286900, Pavir.5NG287900, Pavir.3KG309600, Pavir.3KG439300, Pavir.5KG651600, Pavir.5NG067100, Pavir.5NG305400, Pavir.5KG279300, Pavir.4KG035500, Pavir.J164000, Pavir.5NG368600, Pavir.J168400,
Pavir.9KG376900, Pavir.5NG413600, Pavir.4KG114100, Pavir.9NG439200, Pavir.9KG611800, Pavir.8KG375100, Pavir.J344600, Pavir.2NG037200, Pavir.8NG051800, Pavir.3KG173000, Pavir.9NG587500, Pavir.7NG140800, Pavir.8KG213100, Pavir.3NG208000, Pavir.7NG370100, Pavir.5KG420700, Pavir.8KG079300, Pavir.4NG175500, Pavir.8NG262400, Pavir.8KG070700, Pavir.1KG226600, Pavir.7KG225100, Pavir.5KG775700, Pavir.9NG473200, Pavir.7KG333500,
Pavir.9KG485700, Pavir.2KG536100, Pavir.4NG295500, Pavir.7KG025700, Pavir.5KG090100, Pavir.5NG042500, Pavir.1NG428100, Pavir.7KG064400, Pavir.5KG441600, Pavir.2KG123700, Pavir.6KG366100, Pavir.2NG226100, Pavir.2KG077500, Pavir.J535100, Pavir.1NG230200, Pavir.4KG119000, Pavir.3KG316400, Pavir.5KG592800, Pavir.7KG143600, Pavir.6NG266300, Pavir.3KG470900, Pavir.9KG628400, Pavir.J648200, Pavir.4NG179900, Pavir.J382600,
Pavir.4NG235200, Pavir.7KG070500, Pavir.1NG041500, Pavir.1NG283200, Pavir.4NG123600, Pavir.6NG319600, Pavir.1KG305600, Pavir.9NG802100, Pavir.7KG183200, Pavir.3KG067600, Pavir.7NG047000, Pavir.9NG573500, Pavir.5KG279100, Pavir.5KG059200, Pavir.2NG022300, Pavir.4KG033700, Pavir.9KG207300, Pavir.9NG024400, Pavir.9KG155500, Pavir.5NG016300, Pavir.9NG494700, Pavir.1KG166600, Pavir.6NG078500, Pavir.7NG073400, Pavir.9KG170800,
Pavir.9KG596500, Pavir.1KG229400, Pavir.2KG076000, Pavir.2KG537600, Pavir.5NG254600, Pavir.6NG045300, Pavir.2KG102500, Pavir.3NG289500, Pavir.J049800, Pavir.9KG619800, Pavir.2NG399200, Pavir.6KG285100, Pavir.5KG282100, Pavir.3NG296400, Pavir.5NG640000, Pavir.2KG206800, Pavir.9KG417000, Pavir.9NG093100, Pavir.9KG508400, Pavir.5KG610300, Pavir.7KG270200, Pavir.1NG213000, Pavir.7KG004100, Pavir.2NG569500, Pavir.1NG305500,
Pavir.9NG560400, Pavir.5NG467300, Pavir.6KG282500, Pavir.3KG171600, Pavir.5NG182700, Pavir.7NG182600, Pavir.5NG497300, Pavir.J764700, Pavir.8NG148700, Pavir.7KG346400, Pavir.2KG564900, Pavir.6KG206600, Pavir.1NG515400, Pavir.9NG179300, Pavir.2KG509100, Pavir.9KG030500, Pavir.9NG742900, Pavir.2KG295500, Pavir.2NG457600, Pavir.9NG344400, Pavir.7KG035300, Pavir.1NG064300, Pavir.3KG554200, Pavir.2NG404700, Pavir.4NG339800,
Pavir.2NG230400, Pavir.9NG831900, Pavir.2KG330200, Pavir.5NG474900, Pavir.4KG053100, Pavir.3KG368800, Pavir.9NG779600, Pavir.9NG376500, Pavir.2KG513800, Pavir.2KG590200, Pavir.9KG466100, Pavir.2NG285800, Pavir.2NG370300, Pavir.9NG670100, Pavir.9NG177100, Pavir.8NG334800, Pavir.5NG381200, Pavir.7KG270100, Pavir.2NG282600, Pavir.4NG261700, Pavir.5NG571400, Pavir.5KG455300, Pavir.7NG015900, Pavir.5KG052800, Pavir.1NG254400,
Pavir.4NG271500, Pavir.3NG250000, Pavir.1KG087800, Pavir.5KG483900, Pavir.9NG091800, Pavir.5KG780300, Pavir.J786100, Pavir.3KG004900, Pavir.3KG310700, Pavir.6KG372100, Pavir.7KG042300, Pavir.7KG183300, Pavir.1KG230200, Pavir.4KG313800, Pavir.3KG184500, Pavir.1NG323600, Pavir.5KG187100, Pavir.8NG047200, Pavir.5NG367300, Pavir.5NG312900, Pavir.3KG540400, Pavir.7NG246600, Pavir.2KG066500, Pavir.1KG061600, Pavir.8NG299300,
Pavir.5NG469000, Pavir.1KG001500, Pavir.9NG840200, Pavir.5KG312900, Pavir.2NG587800, Pavir.3NG163100, Pavir.3NG013400, Pavir.8NG048900, Pavir.5NG186500, Pavir.4NG238900, Pavir.7KG116900, Pavir.9NG416300, Pavir.2KG293600, Pavir.7NG088000, Pavir.8KG214000, Pavir.5NG616900, Pavir.4KG354700, Pavir.9NG032400, Pavir.1NG191700, Pavir.1NG487400, Pavir.J091700, Pavir.9NG841100, Pavir.4KG021800, Pavir.5NG193600, Pavir.4NG085600,
Pavir.2NG269100, Pavir.2KG090600, Pavir.6NG144800, Pavir.7NG023300, Pavir.7KG167700, Pavir.7KG404800, Pavir.5KG362400, Pavir.5KG727800, Pavir.9KG144700, Pavir.1KG080400, Pavir.9NG633300, Pavir.6KG032500, Pavir.2NG427800, Pavir.J135600, Pavir.2NG169700, Pavir.6NG157100, Pavir.9NG345100, Pavir.2KG169100, Pavir.8NG303100, Pavir.9NG663400, Pavir.4KG060100, Pavir.J692300, Pavir.J456100, Pavir.7KG204200, Pavir.7KG147500,
Pavir.J469700, Pavir.1NG267900, Pavir.9NG199100, Pavir.6KG322100, Pavir.4NG340200, Pavir.7NG443300, Pavir.7NG141400, Pavir.1NG010800, Pavir.1KG153200, Pavir.1KG546700, Pavir.5KG387400, Pavir.J737000, Pavir.1NG402900, Pavir.2NG631800, Pavir.4KG097900, Pavir.2KG161600, Pavir.1NG397000, Pavir.6NG196300, Pavir.6KG137500, Pavir.4KG214300, Pavir.5NG338800, Pavir.3NG259700, Pavir.3NG260700, Pavir.3KG065000, Pavir.5NG141600,
Pavir.3NG326300, Pavir.7NG119700, Pavir.9KG133100, Pavir.1NG080600, Pavir.2KG319000, Pavir.6NG330400, Pavir.5NG200700, Pavir.1NG388900, Pavir.5KG193600, Pavir.2KG473300, Pavir.6KG358500, Pavir.3KG310300, Pavir.5KG577600, Pavir.2KG427800, Pavir.3KG136100, Pavir.3KG255600, Pavir.5KG066100, Pavir.2NG275200, Pavir.9KG115700, Pavir.9NG621900, Pavir.1KG196000, Pavir.4KG175200, Pavir.8NG271200, Pavir.4KG154300, Pavir.8KG180500,
Pavir.9KG046900, Pavir.1KG161300, Pavir.9NG593100, Pavir.2KG249900, Pavir.1NG306000, Pavir.7KG420200, Pavir.3NG316900, Pavir.9NG560200, Pavir.2KG516600, Pavir.4KG404800, Pavir.J242800, Pavir.6NG346200, Pavir.7KG220300, Pavir.J519400, Pavir.2KG550500, Pavir.8KG372900, Pavir.1KG008900, Pavir.6KG059600, Pavir.8KG068800, Pavir.J617300, Pavir.5KG645800, Pavir.J494200, Pavir.2KG520300, Pavir.8NG170500, Pavir.8KG258400,
Pavir.J555100, Pavir.6NG010300, Pavir.3NG144400, Pavir.9KG612000, Pavir.9NG824500, Pavir.1KG556900, Pavir.6KG141100, Pavir.4KG251700, Pavir.9NG751800, Pavir.6NG057200, Pavir.8KG159100, Pavir.2NG000600, Pavir.7NG283400, Pavir.7NG181300, Pavir.5KG701900, Pavir.2KG576700, Pavir.9NG546800, Pavir.9NG040600, Pavir.3KG515700, Pavir.2NG275600, Pavir.5NG549400, Pavir.6KG015400, Pavir.J429200, Pavir.5KG189700, Pavir.6KG221700,
Pavir.7NG262500, Pavir.4NG302100, Pavir.4NG068700, Pavir.4KG368200, Pavir.6KG183200, Pavir.3KG146100, Pavir.7KG056300, Pavir.7KG333100, Pavir.4KG096800, Pavir.2KG413700, Pavir.7NG122800, Pavir.1KG274100, Pavir.2KG235900, Pavir.5NG184400, Pavir.7KG166200, Pavir.3KG541100, Pavir.5NG368800, Pavir.6NG227200, Pavir.3NG056700, Pavir.J151500, Pavir.5KG471600, Pavir.5KG531900, Pavir.1KG409500, Pavir.9KG045600, Pavir.5NG460900,
Pavir.J010000, Pavir.6KG052200, Pavir.4NG033600, Pavir.6KG209200, Pavir.7KG163600, Pavir.6NG208000, Pavir.2KG168800, Pavir.J044300, Pavir.2NG205500, Pavir.9NG751400, Pavir.7KG112900, Pavir.1KG261200, Pavir.1KG007800, Pavir.6NG315800, Pavir.4NG139900, Pavir.6NG055000, Pavir.2KG403800, Pavir.7NG429600, Pavir.1NG259100, Pavir.2KG039600, Pavir.9NG623700, Pavir.8KG083900, Pavir.3NG298500, Pavir.3NG113300, Pavir.8NG306400,
Pavir.1NG515800, Pavir.4KG297200, Pavir.4KG373200, Pavir.9NG849300, Pavir.4KG158000, Pavir.9NG152600, Pavir.3KG084400, Pavir.2KG198700, Pavir.9NG841700, Pavir.9NG402200, Pavir.4NG136900, Pavir.5KG084400, Pavir.5KG588000, Pavir.1NG158500, Pavir.9KG406200, Pavir.4NG191200, Pavir.8NG142300, Pavir.8KG119200, Pavir.6KG331900, Pavir.9NG269800, Pavir.2NG490100, Pavir.4KG235700, Pavir.5KG672900, Pavir.1NG079300, Pavir.J528700,
Pavir.2NG425600, Pavir.J658600, Pavir.3KG572000, Pavir.3KG090400, Pavir.2KG123800, Pavir.1KG532000, Pavir.9KG376500, Pavir.6KG003800, Pavir.9NG484900, Pavir.5KG624100, Pavir.9NG002000, Pavir.8KG195300, Pavir.2KG144200, Pavir.3KG226700, Pavir.5KG496700, Pavir.9NG571600

Regulon: Pavir.4NG331800 targets
